Organism: Sorghum bicolor
Source: MapMan bin assignment (PLAZA 5.0)

COP9 signalosome complex (8):
- LOC110432932 (COP9 signalosome complex subunit 7)
- LOC110436531 (COP9 signalosome complex subunit 5a-like)
- LOC8054249 (COP9 signalosome complex subunit 4)
- LOC8066119 (COP9 signalosome complex subunit 3)
- LOC8067010 (COP9 signalosome complex subunit 6a)
- LOC8073994 (COP9 signalosome complex subunit 8)
- LOC8074543 (COP9 signalosome complex subunit 2)
- LOC8077997 (COP9 signalosome complex subunit 1)

Deneddylase activities (9):
Sobic.003G354700, LOC8082570, LOC8083347, LOC8076243, Sobic.007G077532, Sobic.008G165401, LOC110434951, LOC8057798, LOC8085256

MapMan bin: Protein homeostasis > ubiquitin-proteasome system > ubiquitin-fold protein deconjugation > RUB deconjugation
Identifier: 19.2.3.3
Parent bin: Protein homeostasis > ubiquitin-proteasome system > ubiquitin-fold protein deconjugation
Child terms with annotated genes: Protein homeostasis > ubiquitin-proteasome system > ubiquitin-fold protein deconjugation > RUB deconjugation > COP9 signalosome complex (8); Protein homeostasis > ubiquitin-proteasome system > ubiquitin-fold protein deconjugation > RUB deconjugation > deneddylase activities (9)
